One carbon pool by folate in Lelliottia amnigena
Subsystem of Lelliottia_amnigena_S31_bc31__testmultiplegenomes_RAST_fbamodel_SEED_model (TheMEMOLab/SalmonMicrobialGenomeAtlas_SMGA), a genome-scale metabolic model of Lelliottia amnigena. It holds 8 reactions and 9 genes.
The model file names no subsystems; reactions are grouped by the subsystem or pathway that their identifiers have in BiGG, VMH, KEGG or MetaCyc, so a group may be only a fragment of its pathway.

1. 5-methyltetrahydrofolate:NADP+ oxidoreductase, EC 1.5.1.20
   NADP + 5-Methyltetrahydrofolate ⇌ NADPH + H+ + 5-10-Methylenetetrahydrofolate  (cytosol_0)
   Genes: Lelliottia_amnigena_S31_bc31__testmultiplegenomes.RAST.CDS.2399

2. 5,10-methylenetetrahydrofolate:NADP+ oxidoreductase, EC 1.5.1.5
   NADP + 5-10-Methylenetetrahydrofolate ⇌ NADPH + 5-10-Methenyltetrahydrofolate  (cytosol_0)
   Genes: Lelliottia_amnigena_S31_bc31__testmultiplegenomes.RAST.CDS.375 or Lelliottia_amnigena_S31_bc31__testmultiplegenomes.RAST.CDS.376 or Lelliottia_amnigena_S31_bc31__testmultiplegenomes.RAST.CDS.377

3. 5,10-Methenyltetrahydrofolate 5-hydrolase(decyclizing), EC 3.5.4.9
   H2O + 5-10-Methenyltetrahydrofolate ⇌ H+ + 10-Formyltetrahydrofolate  (cytosol_0)
   Genes: Lelliottia_amnigena_S31_bc31__testmultiplegenomes.RAST.CDS.375 or Lelliottia_amnigena_S31_bc31__testmultiplegenomes.RAST.CDS.376 or Lelliottia_amnigena_S31_bc31__testmultiplegenomes.RAST.CDS.377

4. rxn03005, EC 2.1.2.2
   2 H+ + Tetrahydrofolate + N-Formyl-GAR ⇌ H2O + 5-10-Methenyltetrahydrofolate + GAR  (cytosol_0)
   Genes: Lelliottia_amnigena_S31_bc31__testmultiplegenomes.RAST.CDS.6752

5. S Aminomethyldihydrolipoylprotein 6S tetrahydrofolate aminomethyltransferase ammonia forming, EC 2.1.2.10
   H2O + 5-10-Methenyltetrahydrofolate ⇌ H+ + 5-Formyltetrahydrofolate  (cytosol_0)
   Genes: Lelliottia_amnigena_S31_bc31__testmultiplegenomes.RAST.CDS.6685

6. 5-Formyltetrahydrofolate cyclo-ligase (ADP-forming), EC 6.3.3.2
   ATP + 5-Formyltetrahydrofolate → ADP + Phosphate + 5-10-Methenyltetrahydrofolate  (cytosol_0)
   Genes: Lelliottia_amnigena_S31_bc31__testmultiplegenomes.RAST.CDS.3524

7. 5,6,7,8-Tetrahydrofolate:NADP+ oxidoreductase, EC 1.5.1.3
   NADP + Tetrahydrofolate ⇌ NADPH + H+ + Dihydrofolate  (cytosol_0)
   Genes: Lelliottia_amnigena_S31_bc31__testmultiplegenomes.RAST.CDS.5410 or Lelliottia_amnigena_S31_bc31__testmultiplegenomes.RAST.CDS.1064

8. Dihydrofolate:NADP+ oxidoreductase, EC 1.5.1.3
   NADP + Dihydrofolate ⇌ NADPH + H+ + Folate  (cytosol_0)
   Genes: Lelliottia_amnigena_S31_bc31__testmultiplegenomes.RAST.CDS.5410 or Lelliottia_amnigena_S31_bc31__testmultiplegenomes.RAST.CDS.1064

Genes: Lelliottia_amnigena_S31_bc31__testmultiplegenomes.RAST.CDS.2399, Lelliottia_amnigena_S31_bc31__testmultiplegenomes.RAST.CDS.375, Lelliottia_amnigena_S31_bc31__testmultiplegenomes.RAST.CDS.376, Lelliottia_amnigena_S31_bc31__testmultiplegenomes.RAST.CDS.377, Lelliottia_amnigena_S31_bc31__testmultiplegenomes.RAST.CDS.3524, Lelliottia_amnigena_S31_bc31__testmultiplegenomes.RAST.CDS.6752, Lelliottia_amnigena_S31_bc31__testmultiplegenomes.RAST.CDS.6685, Lelliottia_amnigena_S31_bc31__testmultiplegenomes.RAST.CDS.5410, Lelliottia_amnigena_S31_bc31__testmultiplegenomes.RAST.CDS.1064